Complex: Predicted complex AVPI1-CYS1-DENND4C-FAM13A and others
Organism: Homo sapiens
Complex Portal accession: CPX-10995

Components:
1. UNC119B (Protein unc-119 homolog B, UniProt A6NIH7)
2. PDE9A (High affinity cGMP-specific 3',5'-cyclic phosphodiesterase 9A, UniProt O76083)
3. FAM13A (Protein FAM13A, UniProt O94988)
4. GNAT2 (Guanine nucleotide-binding protein G(t) subunit alpha-2, UniProt P19087)
5. PRKG2 (cGMP-dependent protein kinase 2, UniProt Q13237)
6. UNC119 (Protein unc-119 homolog A, UniProt Q13432)
7. RFTN1 (Raftlin, UniProt Q14699)
8. AVPI1 (Arginine vasopressin-induced protein 1, UniProt Q5T686)
9. DENND4C (DENN domain-containing protein 4C, UniProt Q5VZ89)
10. CYS1 (Cystin-1, UniProt Q717R9)
11. NPHP3 (Nephrocystin-3, UniProt Q7Z494)
12. RSPRY1 (RING finger and SPRY domain-containing protein 1, UniProt Q96DX4)
13. MACIR (Macrophage immunometabolism regulator, UniProt Q96GV9)
14. PSKH2 (Serine/threonine-protein kinase H2, UniProt Q96QS6)
15. PALD1 (Paladin, UniProt Q9ULE6)
16. LZTS1 (Leucine zipper putative tumor suppressor 1, UniProt Q9Y250)

hu.MAP: huMAP3_09609.1
Evidence: machine learning method evidence used in automatic assertion (ECO:0008004)